AGORA2 Oceanobacillus picturae strain S1: Fatty acid synthesis
Organism: Oceanobacillus picturae strain S1
123 reactions and 27 genes.
Reactions are grouped by the subsystem they have in other AGORA2 strains.

1. 3-oxoacyl-[acyl-carrier-protein] synthase (n-C12:1) (3OAS121), EC 2.3.1.41
   cis-dec-3-enoyl-[acyl-carrier protein] (n-C10:1) + H+ + Malonyl-[acyl-carrier protein] => 3-oxo-cis-dodec-5-enoyl-[acyl-carrier protein] + acyl carrier protein + CO2  (cytoplasm)

2. 3-oxoacyl-[acyl-carrier-protein] synthase (n-C16:1) (3OAS161), EC 2.3.1.41
   H+ + Malonyl-[acyl-carrier protein] + cis-tetradec-7-enoyl-[acyl-carrier protein] (n-C14:1) => 3-oxo-cis-palm-9-eoyl-[acyl-carrier protein] + acyl carrier protein + CO2  (cytoplasm)

3. 3-oxoacyl-[acyl-carrier-protein] synthase (n-C18:1) (3OAS181), EC 2.3.1.41
   H+ + cis-hexadec-9-enoyl-[acyl-carrier protein] (n-C16:1) + Malonyl-[acyl-carrier protein] => 3-oxo-cis-vacc-11-enoyl-[acyl-carrier protein] + acyl carrier protein + CO2  (cytoplasm)

4. 2-methylpropionyl-ACPmalonyl-[acyl-carrier-protein] C-acyltransferase (decarboxylating) (3OAS2M3), EC 2.3.1.41
   2-methylpropionyl-ACP,isobutyryl-ACP + H+ + Malonyl-[acyl-carrier protein] => 4-methyl-3-oxo-pentanoyl-ACP + acyl carrier protein + CO2  (cytoplasm)
   Genes: g.242144.CDS.1330 and (g.242144.CDS.1917 or g.242144.CDS.1714)

5. 4-methyl-3-oxo-pentanoyl-ACPNADP+ oxidoreductase (3OAR4M5), EC 1.1.1.100
   4-methyl-3-oxo-pentanoyl-ACP + H+ + NADPH <=> 4-methyl-3-hydroxy-pentanoyl-ACP + NADP+  (cytoplasm)
   Genes: g.242144.CDS.2702 or g.242144.CDS.1795 or g.242144.CDS.2294 or g.242144.CDS.2018 or g.242144.CDS.3258 or g.242144.CDS.1444 or g.242144.CDS.1301 or g.242144.CDS.915 or g.242144.CDS.3190 or g.242144.CDS.1615

6. 3-methylbutanoyl-ACPmalonyl-[acyl-carrier-protein] C-acyltransferase (decarboxylating) (3OAS3M4), EC 2.3.1.41
   3-methylbutanoyl-ACP,isovaleryl-ACP + H+ + Malonyl-[acyl-carrier protein] => 5-methyl-3-oxo-hexanoyl-ACP + acyl carrier protein + CO2  (cytoplasm)
   Genes: (g.242144.CDS.1917 or g.242144.CDS.1714) and g.242144.CDS.1330

7. 5-methyl-3-oxo-hexanoyl-ACPNADP+ oxidoreductase (3OAR5M6), EC 1.1.1.100
   5-methyl-3-oxo-hexanoyl-ACP + H+ + NADPH <=> 5-methyl-3-hydroxy-hexanoyl-ACP + NADP+  (cytoplasm)
   Genes: g.242144.CDS.1301 or g.242144.CDS.3190 or g.242144.CDS.1615 or g.242144.CDS.915 or g.242144.CDS.2294 or g.242144.CDS.1795 or g.242144.CDS.2702 or g.242144.CDS.1444 or g.242144.CDS.3258 or g.242144.CDS.2018

8. 5-methyl-3-hydroxy-hexanoyl-ACP hydro-lyase (3HAD5M6), EC 4.2.1.59
   5-methyl-3-hydroxy-hexanoyl-ACP => 5-methyl-trans-hex-2-enoyl-ACP + H2O  (cytoplasm)

9. 5-methyl-trans-hex-2-enoyl-ACPNAD+ oxidoreductase (A-specific) (EAR5M6x), EC 1.3.1.9
   5-methyl-trans-hex-2-enoyl-ACP + H+ + NADH => 5-methyl-hexanoyl-ACP + NAD+  (cytoplasm)
   Genes: g.242144.CDS.2922

10. 5-methyl-hexanoyl-ACPmalonyl-[acyl-carrier-protein] C-acyltransferase (decarboxylating) (3OAS5M6), EC 2.3.1.41
   5-methyl-hexanoyl-ACP + H+ + Malonyl-[acyl-carrier protein] => 7-methyl-3-oxo-octanoyl-ACP + acyl carrier protein + CO2  (cytoplasm)
   Genes: g.242144.CDS.1330 and (g.242144.CDS.1714 or g.242144.CDS.1917)

11. 7-methyl-3-oxo-octanoyl-ACPNADP+ oxidoreductase (3OAR7M8), EC 1.1.1.100
   7-methyl-3-oxo-octanoyl-ACP + H+ + NADPH <=> 7-methyl-3-hydroxy-octanoyl-ACP + NADP+  (cytoplasm)
   Genes: g.242144.CDS.3190 or g.242144.CDS.1615 or g.242144.CDS.915 or g.242144.CDS.1301 or g.242144.CDS.3258 or g.242144.CDS.2018 or g.242144.CDS.1444 or g.242144.CDS.2294 or g.242144.CDS.2702 or g.242144.CDS.1795

12. 7-methyl-3-hydroxy-octanoyl-ACP hydro-lyase (3HAD7M8), EC 4.2.1.59
   7-methyl-3-hydroxy-octanoyl-ACP => 7-methyl-trans-oct-2-enoyl-ACP + H2O  (cytoplasm)

13. 7-methyl-trans-oct-2-enoyl-ACPNAD+ oxidoreductase (A-specific) (EAR7M8x), EC 1.3.1.9
   7-methyl-trans-oct-2-enoyl-ACP + H+ + NADH => 7-methyl-octanoyl-ACP + NAD+  (cytoplasm)
   Genes: g.242144.CDS.2922

14. 7-methyl-octanoyl-ACPmalonyl-[acyl-carrier-protein] C-acyltransferase (decarboxylating) (3OAS7M8), EC 2.3.1.41
   7-methyl-octanoyl-ACP + H+ + Malonyl-[acyl-carrier protein] => 9-methyl-3-oxo-decanoyl-ACP + acyl carrier protein + CO2  (cytoplasm)
   Genes: (g.242144.CDS.1714 or g.242144.CDS.1917) and g.242144.CDS.1330

15. 9-methyl-3-oxo-decanoyl-ACPNADP+ oxidoreductase (3OAR9M10), EC 1.1.1.100
   9-methyl-3-oxo-decanoyl-ACP + H+ + NADPH <=> 9-methyl-3-hydroxy-decanoyl-ACP + NADP+  (cytoplasm)
   Genes: g.242144.CDS.1444 or g.242144.CDS.2018 or g.242144.CDS.3258 or g.242144.CDS.1795 or g.242144.CDS.2702 or g.242144.CDS.2294 or g.242144.CDS.915 or g.242144.CDS.3190 or g.242144.CDS.1615 or g.242144.CDS.1301

16. 9-methyl-3-hydroxy-decanoyl-ACP hydro-lyase (3HAD9M10), EC 4.2.1.59
   9-methyl-3-hydroxy-decanoyl-ACP => 9-methyl-trans-dec-2-enoyl-ACP + H2O  (cytoplasm)

17. 9-methyl-trans-dec-2-enoyl-ACPNAD+ oxidoreductase (A-specific) (EAR9M10x), EC 1.3.1.9
   9-methyl-trans-dec-2-enoyl-ACP + H+ + NADH => 9-methyl-decanoyl-ACP + NAD+  (cytoplasm)
   Genes: g.242144.CDS.2922

18. 9-methyl-decanoyl-ACPmalonyl-[acyl-carrier-protein] C-acyltransferase (decarboxylating) (3OAS9M10), EC 2.3.1.41
   9-methyl-decanoyl-ACP + H+ + Malonyl-[acyl-carrier protein] => 11-methyl-3-oxo-dodecanoyl-ACP + acyl carrier protein + CO2  (cytoplasm)
   Genes: g.242144.CDS.1330 and (g.242144.CDS.1714 or g.242144.CDS.1917)

19. 11-methyl-3-oxo-dodecanoyl-ACPNADP+ oxidoreductase (3OAR11M12), EC 1.1.1.100
   11-methyl-3-oxo-dodecanoyl-ACP + H+ + NADPH <=> 11-methyl-3-hydroxy-dodecanoyl-ACP + NADP+  (cytoplasm)
   Genes: g.242144.CDS.3258 or g.242144.CDS.2018 or g.242144.CDS.1444 or g.242144.CDS.2294 or g.242144.CDS.2702 or g.242144.CDS.1795 or g.242144.CDS.1615 or g.242144.CDS.3190 or g.242144.CDS.915 or g.242144.CDS.1301

20. 11-methyl-3-hydroxy-dodecanoyl-ACP hydro-lyase (3HAD11M12), EC 4.2.1.59
   11-methyl-3-hydroxy-dodecanoyl-ACP => 11-methyl-trans-dodec-2-enoyl-ACP + H2O  (cytoplasm)

21. 11-methyl-trans-dodec-2-enoyl-ACPNAD+ oxidoreductase (A-specific) (EAR11M12x), EC 1.3.1.9
   11-methyl-trans-dodec-2-enoyl-ACP + H+ + NADH => 11-methyl-dodecanoyl-ACP + NAD+  (cytoplasm)
   Genes: g.242144.CDS.2922

22. 11-methyl-dodecanoyl-ACPmalonyl-[acyl-carrier-protein] C-acyltransferase (decarboxylating) (3OAS11M12), EC 2.3.1.41
   11-methyl-dodecanoyl-ACP + H+ + Malonyl-[acyl-carrier protein] => 13-methyl-3-oxo-tetra-decanoyl-ACP + acyl carrier protein + CO2  (cytoplasm)
   Genes: (g.242144.CDS.1714 or g.242144.CDS.1917) and g.242144.CDS.1330

23. 13-methyl-3-oxo-tetra-decanoyl-ACPNADP+ oxidoreductase (3OAR13M14), EC 1.1.1.100
   13-methyl-3-oxo-tetra-decanoyl-ACP + H+ + NADPH <=> 13-methyl-3-hydroxy-tetra-decanoyl-ACP + NADP+  (cytoplasm)
   Genes: g.242144.CDS.1301 or g.242144.CDS.915 or g.242144.CDS.3190 or g.242144.CDS.1615 or g.242144.CDS.2702 or g.242144.CDS.1795 or g.242144.CDS.2294 or g.242144.CDS.1444 or g.242144.CDS.2018 or g.242144.CDS.3258

24. 13-methyl-3-hydroxy-tetra-decanoyl-ACP hydro-lyase (3HAD13M14), EC 4.2.1.59
   13-methyl-3-hydroxy-tetra-decanoyl-ACP => 13-methyl-trans-tetra-dec-2-enoyl-ACP + H2O  (cytoplasm)

25. 13-methyl-trans-tetra-dec-2-enoyl-ACPNAD+ oxidoreductase (A-specific) (EAR13M14x), EC 1.3.1.9
   13-methyl-trans-tetra-dec-2-enoyl-ACP + H+ + NADH => 13-methyl-tetra-decanoyl-ACP + NAD+  (cytoplasm)
   Genes: g.242144.CDS.2922

26. 13-methyl-tetra-decanoyl-ACPmalonyl-[acyl-carrier-protein] C-acyltransferase (decarboxylating) (3OAS13M14), EC 2.3.1.41
   13-methyl-tetra-decanoyl-ACP + H+ + Malonyl-[acyl-carrier protein] => 15-methyl-3-oxo-hexa-decanoyl-ACP + acyl carrier protein + CO2  (cytoplasm)
   Genes: (g.242144.CDS.1714 or g.242144.CDS.1917) and g.242144.CDS.1330

27. 15-methyl-3-oxo-hexa-decanoyl-ACPNADP+ oxidoreductase (3OAR15M16), EC 1.1.1.100
   15-methyl-3-oxo-hexa-decanoyl-ACP + H+ + NADPH <=> 15-methyl-3-hydroxy-hexa-decanoyl-ACP + NADP+  (cytoplasm)
   Genes: g.242144.CDS.1301 or g.242144.CDS.3190 or g.242144.CDS.1615 or g.242144.CDS.915 or g.242144.CDS.2294 or g.242144.CDS.1795 or g.242144.CDS.2702 or g.242144.CDS.3258 or g.242144.CDS.2018 or g.242144.CDS.1444

28. 15-methyl-3-hydroxy-hexa-decanoyl-ACP hydro-lyase (3HAD15M16), EC 4.2.1.59
   15-methyl-3-hydroxy-hexa-decanoyl-ACP => 15-methyl-trans-hexa-dec-2-enoyl-ACP + H2O  (cytoplasm)

29. 15-methyl-trans-hexa-dec-2-enoyl-ACPNAD+ oxidoreductase (A-specific) (EAR15M16x), EC 1.3.1.9
   15-methyl-trans-hexa-dec-2-enoyl-ACP + H+ + NADH => 15-methyl-hexa-decanoyl-ACP + NAD+  (cytoplasm)
   Genes: g.242144.CDS.2922

30. 4-methyl-3-oxo-hexanoyl-ACPmalonyl-[acyl-carrier-protein] C-acyltransferase (decarboxylating) (3OAS4M3O6), EC 2.3.1.41
   2-methylbutanoyl-ACP,2-methylbutyryl-ACP + H+ + Malonyl-[acyl-carrier protein] => 4-methyl-3-oxo-hexanoyl-ACP + acyl carrier protein + CO2  (cytoplasm)
   Genes: (g.242144.CDS.1714 or g.242144.CDS.1917) and g.242144.CDS.1330

31. 4-methyl-3-oxo-hexanoyl-ACPNADP+ oxidoreductase (3OAR4M6), EC 1.1.1.100
   4-methyl-3-oxo-hexanoyl-ACP + H+ + NADPH <=> 4-methyl-3-hydroxy-hexanoyl-ACP + NADP+  (cytoplasm)
   Genes: g.242144.CDS.1301 or g.242144.CDS.3190 or g.242144.CDS.1615 or g.242144.CDS.915 or g.242144.CDS.2294 or g.242144.CDS.1795 or g.242144.CDS.2702 or g.242144.CDS.3258 or g.242144.CDS.2018 or g.242144.CDS.1444

32. 4-methyl-3-hydroxy-hexanoyl-ACP hydro-lyase (3HAD4M6), EC 4.2.1.59
   4-methyl-3-hydroxy-hexanoyl-ACP => 4-methyl-trans-hex-2-enoyl-ACP + H2O  (cytoplasm)

33. 4-methyl-trans-hex-2-enoyl-ACPNAD+ oxidoreductase (A-specific) (EAR4M6x), EC 1.3.1.9
   4-methyl-trans-hex-2-enoyl-ACP + H+ + NADH => 4-methyl-hexanoyl-ACP + NAD+  (cytoplasm)
   Genes: g.242144.CDS.2922

34. 4-methyl-hexanoyl-ACPmalonyl-[acyl-carrier-protein] C-acyltransferase (decarboxylating) (3OAS4M6), EC 2.3.1.41
   4-methyl-hexanoyl-ACP + H+ + Malonyl-[acyl-carrier protein] => 6-methyl-3-oxo-octanoyl-ACP + acyl carrier protein + CO2  (cytoplasm)
   Genes: (g.242144.CDS.1714 or g.242144.CDS.1917) and g.242144.CDS.1330

35. 6-methyl-3-oxo-octanoyl-ACPNADP+ oxidoreductase (3OAR6M8), EC 1.1.1.100
   6-methyl-3-oxo-octanoyl-ACP + H+ + NADPH <=> 6-methyl-3-hydroxy-octanoyl-ACP + NADP+  (cytoplasm)
   Genes: g.242144.CDS.1795 or g.242144.CDS.2702 or g.242144.CDS.2294 or g.242144.CDS.2018 or g.242144.CDS.3258 or g.242144.CDS.1444 or g.242144.CDS.1301 or g.242144.CDS.915 or g.242144.CDS.3190 or g.242144.CDS.1615

36. 6-methyl-3-hydroxy-octanoyl-ACP hydro-lyase (3HAD6M8), EC 4.2.1.59
   6-methyl-3-hydroxy-octanoyl-ACP => 6-methyl-trans-oct-2-enoyl-ACP + H2O  (cytoplasm)

37. 6-methyl-trans-oct-2-enoyl-ACPNAD+ oxidoreductase (A-specific) (EAR6M8x), EC 1.3.1.9
   6-methyl-trans-oct-2-enoyl-ACP + H+ + NADH => 6-methyl-octanoyl-ACP + NAD+  (cytoplasm)
   Genes: g.242144.CDS.2922

38. 6-methyl-octanoyl-ACPmalonyl-[acyl-carrier-protein] C-acyltransferase (decarboxylating) (3OAS6M8), EC 2.3.1.41
   6-methyl-octanoyl-ACP + H+ + Malonyl-[acyl-carrier protein] => 8-methyl-3-oxo-decanoyl-ACP + acyl carrier protein + CO2  (cytoplasm)
   Genes: (g.242144.CDS.1917 or g.242144.CDS.1714) and g.242144.CDS.1330

39. 8-methyl-3-oxo-decanoyl-ACPNADP+ oxidoreductase (3OAR8M10), EC 1.1.1.100
   8-methyl-3-oxo-decanoyl-ACP + H+ + NADPH <=> 8-methyl-3-hydroxy-decanoyl-ACP + NADP+  (cytoplasm)
   Genes: g.242144.CDS.1444 or g.242144.CDS.3258 or g.242144.CDS.2018 or g.242144.CDS.2294 or g.242144.CDS.1795 or g.242144.CDS.2702 or g.242144.CDS.1615 or g.242144.CDS.3190 or g.242144.CDS.915 or g.242144.CDS.1301

40. 8-methyl-3-hydroxy-decanoyl-ACP hydro-lyase (3HAD8M10), EC 4.2.1.59
   8-methyl-3-hydroxy-decanoyl-ACP => 8-methyl-trans-dec-2-enoyl-ACP + H2O  (cytoplasm)

41. 8-methyl-trans-dec-2-enoyl-ACPNAD+ oxidoreductase (A-specific) (EAR8M10x), EC 1.3.1.9
   8-methyl-trans-dec-2-enoyl-ACP + H+ + NADH => 8-methyl-decanoyl-ACP + NAD+  (cytoplasm)
   Genes: g.242144.CDS.2922

42. 8-methyl-decanoyl-ACPmalonyl-[acyl-carrier-protein] C-acyltransferase (decarboxylating) (3OAS8M10), EC 2.3.1.41
   8-methyl-decanoyl-ACP + H+ + Malonyl-[acyl-carrier protein] => 10-methyl-3-oxo-dodecanoyl-ACP + acyl carrier protein + CO2  (cytoplasm)
   Genes: (g.242144.CDS.1714 or g.242144.CDS.1917) and g.242144.CDS.1330

43. 10-methyl-3-oxo-dodecanoyl-ACPNADP+ oxidoreductase (3OAR10M12), EC 1.1.1.100
   10-methyl-3-oxo-dodecanoyl-ACP + H+ + NADPH <=> 10-methyl-3-hydroxy-dodecanoyl-ACP + NADP+  (cytoplasm)
   Genes: g.242144.CDS.915 or g.242144.CDS.1615 or g.242144.CDS.3190 or g.242144.CDS.1301 or g.242144.CDS.1444 or g.242144.CDS.2018 or g.242144.CDS.3258 or g.242144.CDS.1795 or g.242144.CDS.2702 or g.242144.CDS.2294

44. 10-methyl-3-hydroxy-dodecanoyl-ACP hydro-lyase (3HAD10M12), EC 4.2.1.59
   10-methyl-3-hydroxy-dodecanoyl-ACP => 10-methyl-trans-dodec-2-enoyl-ACP + H2O  (cytoplasm)

45. 10-methyl-trans-dodec-2-enoyl-ACPNAD+ oxidoreductase (A-specific) (EAR10M12x), EC 1.3.1.9
   10-methyl-trans-dodec-2-enoyl-ACP + H+ + NADH => 10-methyl-dodecanoyl-ACP + NAD+  (cytoplasm)
   Genes: g.242144.CDS.2922

46. 10-methyl-dodecanoyl-ACPmalonyl-[acyl-carrier-protein] C-acyltransferase (decarboxylating) (3OAS10M12), EC 2.3.1.41
   10-methyl-dodecanoyl-ACP + H+ + Malonyl-[acyl-carrier protein] => 12-methyl-3-oxo-tetra-decanoyl-ACP + acyl carrier protein + CO2  (cytoplasm)
   Genes: (g.242144.CDS.1917 or g.242144.CDS.1714) and g.242144.CDS.1330

47. 12-methyl-3-oxo-tetra-decanoyl-ACPNADP+ oxidoreductase (3OAR12M14), EC 1.1.1.100
   12-methyl-3-oxo-tetra-decanoyl-ACP + H+ + NADPH <=> 12-methyl-3-hydroxy-tetra-decanoyl-ACP + NADP+  (cytoplasm)
   Genes: g.242144.CDS.2294 or g.242144.CDS.2702 or g.242144.CDS.1795 or g.242144.CDS.3258 or g.242144.CDS.2018 or g.242144.CDS.1444 or g.242144.CDS.1301 or g.242144.CDS.1615 or g.242144.CDS.3190 or g.242144.CDS.915

48. 12-methyl-3-hydroxy-tetra-decanoyl-ACP hydro-lyase (3HAD12M14), EC 4.2.1.59
   12-methyl-3-hydroxy-tetra-decanoyl-ACP => 12-methyl-trans-tetra-dec-2-enoyl-ACP + H2O  (cytoplasm)

49. 12-methyl-trans-tetra-dec-2-enoyl-ACPNAD+ oxidoreductase (A-specific) (EAR12M14x), EC 1.3.1.9
   12-methyl-trans-tetra-dec-2-enoyl-ACP + H+ + NADH => 12-methyl-tetra-decanoyl-ACP + NAD+  (cytoplasm)
   Genes: g.242144.CDS.2922

50. 12-methyl-tetra-decanoyl-ACPmalonyl-[acyl-carrier-protein] C-acyltransferase (decarboxylating) (3OAS12M14), EC 2.3.1.41
   12-methyl-tetra-decanoyl-ACP + H+ + Malonyl-[acyl-carrier protein] => 14-methyl-3-oxo-hexa-decanoyl-ACP + acyl carrier protein + CO2  (cytoplasm)
   Genes: g.242144.CDS.1330 and (g.242144.CDS.1714 or g.242144.CDS.1917)

51. 14-methyl-3-oxo-hexa-decanoyl-ACPNADP+ oxidoreductase (3OAR14M16), EC 1.1.1.100
   14-methyl-3-oxo-hexa-decanoyl-ACP + H+ + NADPH <=> 14-methyl-3-hydroxy-hexa-decanoyl-ACP + NADP+  (cytoplasm)
   Genes: g.242144.CDS.3190 or g.242144.CDS.1615 or g.242144.CDS.915 or g.242144.CDS.1301 or g.242144.CDS.1444 or g.242144.CDS.3258 or g.242144.CDS.2018 or g.242144.CDS.2294 or g.242144.CDS.2702 or g.242144.CDS.1795

52. 14-methyl-3-hydroxy-hexa-decanoyl-ACP hydro-lyase (3HAD14M16), EC 4.2.1.59
   14-methyl-3-hydroxy-hexa-decanoyl-ACP => 14-methyl-trans-hexa-dec-2-enoyl-ACP + H2O  (cytoplasm)

53. 14-methyl-trans-hexa-dec-2-enoyl-ACPNAD+ oxidoreductase (A-specific) (EAR14M16x), EC 1.3.1.9
   14-methyl-trans-hexa-dec-2-enoyl-ACP + H+ + NADH => 14-methyl-hexa-decanoyl-ACP + NAD+  (cytoplasm)
   Genes: g.242144.CDS.2922

54. enoyl-[acyl-carrier-protein] reductase (NADH) (n-C10:0) (EAR100x), EC 1.3.1.9
   H+ + NADH + trans-Dec-2-enoyl-[acyl-carrier protein] => Decanoyl-ACP (n-C10:0ACP) + NAD+  (cytoplasm)
   Genes: g.242144.CDS.2922

55. 3-oxoacyl-[acyl-carrier-protein] synthase (n-C12:0) (3OAS120), EC 2.3.1.41
   Decanoyl-ACP (n-C10:0ACP) + H+ + Malonyl-[acyl-carrier protein] => 3-Oxododecanoyl-[acyl-carrier protein] + acyl carrier protein + CO2  (cytoplasm)
   Genes: (g.242144.CDS.1917 or g.242144.CDS.1714) and g.242144.CDS.1330

56. 3-oxoacyl-[acyl-carrier-protein] reductase (n-C12:0) (3OAR120), EC 1.1.1.100
   3-Oxododecanoyl-[acyl-carrier protein] + H+ + NADPH <=> (R)-3-Hydroxydodecanoyl-[acyl-carrier protein] + NADP+  (cytoplasm)
   Genes: g.242144.CDS.1301 or g.242144.CDS.1615 or g.242144.CDS.3190 or g.242144.CDS.915 or g.242144.CDS.2294 or g.242144.CDS.2702 or g.242144.CDS.1795 or g.242144.CDS.1444 or g.242144.CDS.3258 or g.242144.CDS.2018

57. 10-methyl-trans-undec-2-enoyl-ACPNAD+ oxidoreductase (A-specific) (EAR10M11x), EC 1.3.1.9
   10-methyl-trans-undec-2-enoyl-ACP + H+ + NADH => 10-methyl-undecanoyl-ACP + NAD+  (cytoplasm)
   Genes: g.242144.CDS.2922

58. 10-methyl-undecanoyl-ACPmalonyl-[acyl-carrier-protein] C-acyltransferase (decarboxylating) (3OAS10M11), EC 2.3.1.41
   10-methyl-undecanoyl-ACP + H+ + Malonyl-[acyl-carrier protein] => 12-methyl-3-oxo-tridecanoyl-ACP + acyl carrier protein + CO2  (cytoplasm)
   Genes: g.242144.CDS.1330 and (g.242144.CDS.1714 or g.242144.CDS.1917)

59. 12-methyl-3-oxo-tridecanoyl-ACPNADP+ oxidoreductase (3OAR12M13), EC 1.1.1.100
   12-methyl-3-oxo-tridecanoyl-ACP + H+ + NADPH <=> 12-methyl-3-hydroxy-tridecanoyl-ACP + NADP+  (cytoplasm)
   Genes: g.242144.CDS.1795 or g.242144.CDS.2702 or g.242144.CDS.2294 or g.242144.CDS.2018 or g.242144.CDS.3258 or g.242144.CDS.1444 or g.242144.CDS.1301 or g.242144.CDS.915 or g.242144.CDS.1615 or g.242144.CDS.3190

60. enoyl-[acyl-carrier-protein] reductase (NADH) (n-C12:0) (EAR120x), EC 1.3.1.9
   H+ + NADH + trans-Dodec-2-enoyl-[acyl-carrier protein] => Dodecanoyl-ACP (n-C12:0ACP) + NAD+  (cytoplasm)
   Genes: g.242144.CDS.2922

61. 3-oxoacyl-[acyl-carrier-protein] synthase (n-C14:0) (3OAS140), EC 2.3.1.41
   Dodecanoyl-ACP (n-C12:0ACP) + H+ + Malonyl-[acyl-carrier protein] => 3-Oxotetradecanoyl-[acyl-carrier protein] + acyl carrier protein + CO2  (cytoplasm)
   Genes: (g.242144.CDS.1714 or g.242144.CDS.1917) and g.242144.CDS.1330

62. 3-oxoacyl-[acyl-carrier-protein] reductase (n-C14:0) (3OAR140), EC 1.1.1.100
   3-Oxotetradecanoyl-[acyl-carrier protein] + H+ + NADPH <=> (R)-3-Hydroxytetradecanoyl-[acyl-carrier protein] + NADP+  (cytoplasm)
   Genes: g.242144.CDS.915 or g.242144.CDS.3190 or g.242144.CDS.1615 or g.242144.CDS.1301 or g.242144.CDS.2018 or g.242144.CDS.3258 or g.242144.CDS.1444 or g.242144.CDS.2702 or g.242144.CDS.1795 or g.242144.CDS.2294

63. enoyl-[acyl-carrier-protein] reductase (NADH) (n-C12:1) (EAR121x), EC 1.3.1.9
   H+ + NADH + trans-3-cis-5-dodecenoyl-[acyl-carrier protein] => cis-dodec-5-enoyl-[acyl-carrier protein] (n-C12:1) + NAD+  (cytoplasm)

64. 3-oxoacyl-[acyl-carrier-protein] synthase (n-C14:1) (3OAS141), EC 2.3.1.41
   cis-dodec-5-enoyl-[acyl-carrier protein] (n-C12:1) + H+ + Malonyl-[acyl-carrier protein] => 3-oxo-cis-myristol-7-eoyl-[acyl-carrier protein] + acyl carrier protein + CO2  (cytoplasm)

65. 12-methyl-trans-tridec-2-enoyl-ACPNAD+ oxidoreductase (A-specific) (EAR12M13x), EC 1.3.1.9
   12-methyl-trans-tridec-2-enoyl-ACP + H+ + NADH => 12-methyl-tridecanoyl-ACP + NAD+  (cytoplasm)
   Genes: g.242144.CDS.2922

66. 12-methyl-tridecanoyl-ACPmalonyl-[acyl-carrier-protein] C-acyltransferase (decarboxylating) (3OAS12M13), EC 2.3.1.41
   12-methyl-tridecanoyl-ACP + H+ + Malonyl-[acyl-carrier protein] => 14-methyl-3-oxo-pentadecanoyl-ACP + acyl carrier protein + CO2  (cytoplasm)
   Genes: (g.242144.CDS.1714 or g.242144.CDS.1917) and g.242144.CDS.1330

67. 14-methyl-3-oxo-pentadecanoyl-ACPNADP+ oxidoreductase (3OAR14M15), EC 1.1.1.100
   14-methyl-3-oxo-pentadecanoyl-ACP + H+ + NADPH <=> 14-methyl-3-hydroxy-pentadecanoyl-ACP + NADP+  (cytoplasm)
   Genes: g.242144.CDS.1615 or g.242144.CDS.3190 or g.242144.CDS.915 or g.242144.CDS.1301 or g.242144.CDS.3258 or g.242144.CDS.2018 or g.242144.CDS.1444 or g.242144.CDS.2294 or g.242144.CDS.2702 or g.242144.CDS.1795

68. enoyl-[acyl-carrier-protein] reductase (NADH) (n-C14:0) (EAR140x), EC 1.3.1.9
   H+ + NADH + trans-Tetradec-2-enoyl-[acyl-carrier protein] => Myristoyl-ACP (n-C14:0ACP) + NAD+  (cytoplasm)
   Genes: g.242144.CDS.2922

69. 3-oxoacyl-[acyl-carrier-protein] synthase (n-C16:0) (3OAS160), EC 2.3.1.41
   H+ + Malonyl-[acyl-carrier protein] + Myristoyl-ACP (n-C14:0ACP) => 3-Oxohexadecanoyl-[acyl-carrier protein] + acyl carrier protein + CO2  (cytoplasm)
   Genes: g.242144.CDS.1330 and (g.242144.CDS.1917 or g.242144.CDS.1714)

70. 3-oxoacyl-[acyl-carrier-protein] reductase (n-C16:0) (3OAR160), EC 1.1.1.100
   3-Oxohexadecanoyl-[acyl-carrier protein] + H+ + NADPH <=> R-3-hydroxypalmitoyl-[acyl-carrier protein] + NADP+  (cytoplasm)
   Genes: g.242144.CDS.915 or g.242144.CDS.3190 or g.242144.CDS.1615 or g.242144.CDS.1301 or g.242144.CDS.1444 or g.242144.CDS.2018 or g.242144.CDS.3258 or g.242144.CDS.1795 or g.242144.CDS.2702 or g.242144.CDS.2294

71. 14-methyl-trans-pentadec-2-enoyl-ACPNAD+ oxidoreductase (A-specific) (EAR14M15x), EC 1.3.1.9
   14-methyl-trans-pentadec-2-enoyl-ACP + H+ + NADH => 14-methyl-pentadecanoyl-ACP + NAD+  (cytoplasm)
   Genes: g.242144.CDS.2922

72. enoyl-[acyl-carrier-protein] reductase (NADH) (n-C16:0) (EAR160x), EC 1.3.1.9
   H+ + NADH + trans-Hexadec-2-enoyl-[acyl-carrier protein] => NAD+ + Palmitoyl-ACP (n-C16:0ACP)  (cytoplasm)
   Genes: g.242144.CDS.2922

73. 3-oxoacyl-[acyl-carrier-protein] synthase (n-C18:0) (3OAS180), EC 2.3.1.41
   H+ + Malonyl-[acyl-carrier protein] + Palmitoyl-ACP (n-C16:0ACP) => 3-Oxooctadecanoyl-[acyl-carrier protein] + acyl carrier protein + CO2  (cytoplasm)
   Genes: (g.242144.CDS.1714 or g.242144.CDS.1917) and g.242144.CDS.1330

74. 3-oxoacyl-[acyl-carrier-protein] reductase (n-C18:0) (3OAR180), EC 1.1.1.100
   3-Oxooctadecanoyl-[acyl-carrier protein] + H+ + NADPH <=> (R)-3-Hydroxyoctadecanoyl-[acyl-carrier protein] + NADP+  (cytoplasm)
   Genes: g.242144.CDS.3258 or g.242144.CDS.2018 or g.242144.CDS.1444 or g.242144.CDS.2294 or g.242144.CDS.1795 or g.242144.CDS.2702 or g.242144.CDS.3190 or g.242144.CDS.1615 or g.242144.CDS.915 or g.242144.CDS.1301

75. enoyl-[acyl-carrier-protein] reductase (NADH) (n-C18:0) (EAR180x), EC 1.3.1.9
   H+ + NADH + trans-octadec-2-enoyl-[acyl-carrier protein] => NAD+ + Octadecanoyl-ACP (n-C18:0ACP)  (cytoplasm)
   Genes: g.242144.CDS.2922

76. enoyl-[acyl-carrier-protein] reductase (NADH) (n-C4:0) (EAR40x), EC 1.3.1.9
   But-2-enoyl-[acyl-carrier protein] + H+ + NADH => Butyryl-ACP (n-C4:0ACP) + NAD+  (cytoplasm)
   Genes: g.242144.CDS.2922

77. 3-oxoacyl-[acyl-carrier-protein] synthase (n-C6:0) (3OAS60), EC 2.3.1.41
   Butyryl-ACP (n-C4:0ACP) + H+ + Malonyl-[acyl-carrier protein] => 3-Oxohexanoyl-[acyl-carrier protein] + acyl carrier protein + CO2  (cytoplasm)
   Genes: (g.242144.CDS.1714 or g.242144.CDS.1917) and g.242144.CDS.1330

78. 3-oxoacyl-[acyl-carrier-protein] reductase (n-C6:0) (3OAR60), EC 1.1.1.100
   3-Oxohexanoyl-[acyl-carrier protein] + H+ + NADPH <=> (R)-3-Hydroxyhexanoyl-[acyl-carrier protein] + NADP+  (cytoplasm)
   Genes: g.242144.CDS.3258 or g.242144.CDS.2018 or g.242144.CDS.1444 or g.242144.CDS.2294 or g.242144.CDS.1795 or g.242144.CDS.2702 or g.242144.CDS.3190 or g.242144.CDS.1615 or g.242144.CDS.915 or g.242144.CDS.1301

79. 4-methyl-trans-pent-2-enoyl-ACPNAD+ oxidoreductase (A-specific) (EAR4M5x), EC 1.3.1.9
   4-methyl-trans-pent-2-enoyl-ACP + H+ + NADH => 4-methyl-pentanoyl-ACP + NAD+  (cytoplasm)
   Genes: g.242144.CDS.2922

80. 4-methyl-pentanoyl-ACPmalonyl-[acyl-carrier-protein] C-acyltransferase (decarboxylating) (3OAS4M5), EC 2.3.1.41
   4-methyl-pentanoyl-ACP + H+ + Malonyl-[acyl-carrier protein] => 6-methyl-3-oxo-heptanoyl-ACP + acyl carrier protein + CO2  (cytoplasm)
   Genes: (g.242144.CDS.1714 or g.242144.CDS.1917) and g.242144.CDS.1330

81. 6-methyl-3-oxo-heptanoyl-ACPNADP+ oxidoreductase (3OAR6M7), EC 1.1.1.100
   6-methyl-3-oxo-heptanoyl-ACP + H+ + NADPH <=> 6-methyl-3-hydroxy-heptanoyl-ACP + NADP+  (cytoplasm)
   Genes: g.242144.CDS.1795 or g.242144.CDS.2702 or g.242144.CDS.2294 or g.242144.CDS.1444 or g.242144.CDS.2018 or g.242144.CDS.3258 or g.242144.CDS.1301 or g.242144.CDS.915 or g.242144.CDS.3190 or g.242144.CDS.1615

82. enoyl-[acyl-carrier-protein] reductase (NADH) (n-C6:0) (EAR60x), EC 1.3.1.9
   H+ + NADH + trans-Hex-2-enoyl-[acyl-carrier protein] => Hexanoyl-ACP (n-C6:0ACP) + NAD+  (cytoplasm)
   Genes: g.242144.CDS.2922

83. 3-oxoacyl-[acyl-carrier-protein] synthase (n-C8:0) (3OAS80), EC 2.3.1.41
   H+ + Hexanoyl-ACP (n-C6:0ACP) + Malonyl-[acyl-carrier protein] => 3-Oxooctanoyl-[acyl-carrier protein] + acyl carrier protein + CO2  (cytoplasm)
   Genes: (g.242144.CDS.1714 or g.242144.CDS.1917) and g.242144.CDS.1330

84. 3-oxoacyl-[acyl-carrier-protein] reductase (n-C8:0) (3OAR80), EC 1.1.1.100
   3-Oxooctanoyl-[acyl-carrier protein] + H+ + NADPH <=> (R)-3-Hydroxyoctanoyl-[acyl-carrier protein] + NADP+  (cytoplasm)
   Genes: g.242144.CDS.1444 or g.242144.CDS.2018 or g.242144.CDS.3258 or g.242144.CDS.1795 or g.242144.CDS.2702 or g.242144.CDS.2294 or g.242144.CDS.915 or g.242144.CDS.3190 or g.242144.CDS.1615 or g.242144.CDS.1301

85. 6-methyl-trans-hept-2-enoyl-ACPNAD+ oxidoreductase (A-specific) (EAR6M7x), EC 1.3.1.9
   6-methyl-trans-hept-2-enoyl-ACP + H+ + NADH => 6-methyl-heptanoyl-ACP + NAD+  (cytoplasm)
   Genes: g.242144.CDS.2922

86. 6-methyl-heptanoyl-ACPmalonyl-[acyl-carrier-protein] C-acyltransferase (decarboxylating) (3OAS6M7), EC 2.3.1.41
   6-methyl-heptanoyl-ACP + H+ + Malonyl-[acyl-carrier protein] => 8-methyl-3-oxo-nonanoyl-ACP + acyl carrier protein + CO2  (cytoplasm)
   Genes: (g.242144.CDS.1917 or g.242144.CDS.1714) and g.242144.CDS.1330

87. 8-methyl-3-oxo-nonanoyl-ACPNADP+ oxidoreductase (3OAR8M9), EC 1.1.1.100
   8-methyl-3-oxo-nonanoyl-ACP + H+ + NADPH <=> 8-methyl-3-hydroxy-nonanoyl-ACP + NADP+  (cytoplasm)
   Genes: g.242144.CDS.2018 or g.242144.CDS.3258 or g.242144.CDS.1444 or g.242144.CDS.2702 or g.242144.CDS.1795 or g.242144.CDS.2294 or g.242144.CDS.915 or g.242144.CDS.1615 or g.242144.CDS.3190 or g.242144.CDS.1301

88. enoyl-[acyl-carrier-protein] reductase (NADH) (n-C8:0) (EAR80x), EC 1.3.1.9
   H+ + NADH + trans-Oct-2-enoyl-[acyl-carrier protein] => NAD+ + Octanoyl-ACP (n-C8:0ACP)  (cytoplasm)
   Genes: g.242144.CDS.2922

89. 3-oxoacyl-[acyl-carrier-protein] synthase (n-C10:0) (3OAS100), EC 2.3.1.41
   H+ + Malonyl-[acyl-carrier protein] + Octanoyl-ACP (n-C8:0ACP) => 3-Oxodecanoyl-[acyl-carrier protein] + acyl carrier protein + CO2  (cytoplasm)
   Genes: (g.242144.CDS.1917 or g.242144.CDS.1714) and g.242144.CDS.1330

90. 3-oxoacyl-[acyl-carrier-protein] reductase (n-C10:0) (3OAR100), EC 1.1.1.100
   3-Oxodecanoyl-[acyl-carrier protein] + H+ + NADPH <=> (R)-3-Hydroxydecanoyl-[acyl-carrier protein] + NADP+  (cytoplasm)
   Genes: g.242144.CDS.1301 or g.242144.CDS.915 or g.242144.CDS.3190 or g.242144.CDS.1615 or g.242144.CDS.2702 or g.242144.CDS.1795 or g.242144.CDS.2294 or g.242144.CDS.1444 or g.242144.CDS.2018 or g.242144.CDS.3258

91. 8-methyl-trans-non-2-enoyl-ACPNAD+ oxidoreductase (A-specific) (EAR8M9x), EC 1.3.1.9
   8-methyl-trans-non-2-enoyl-ACP + H+ + NADH => 8-methyl-nonanoyl-ACP + NAD+  (cytoplasm)
   Genes: g.242144.CDS.2922

92. 8-methyl-nonanoyl-ACPmalonyl-[acyl-carrier-protein] C-acyltransferase (decarboxylating) (3OAS8M9), EC 2.3.1.41
   8-methyl-nonanoyl-ACP + H+ + Malonyl-[acyl-carrier protein] => 10-methyl-3-oxo-undecanoyl-ACP + acyl carrier protein + CO2  (cytoplasm)
   Genes: g.242144.CDS.1330 and (g.242144.CDS.1714 or g.242144.CDS.1917)

93. 10-methyl-3-oxo-undecanoyl-ACPNADP+ oxidoreductase (3OAR10M11), EC 1.1.1.100
   10-methyl-3-oxo-undecanoyl-ACP + H+ + NADPH <=> 10-methyl-3-hydroxy-undecanoyl-ACP + NADP+  (cytoplasm)
   Genes: g.242144.CDS.2294 or g.242144.CDS.2702 or g.242144.CDS.1795 or g.242144.CDS.3258 or g.242144.CDS.2018 or g.242144.CDS.1444 or g.242144.CDS.1301 or g.242144.CDS.3190 or g.242144.CDS.1615 or g.242144.CDS.915

94. 3-hydroxyacyl-CoA dehydratase (3-hydroxyisobutyryl-CoA) (ECOAH12), EC 4.2.1.17
   2-Methylprop-2-enoyl-CoA + H2O => (S)-3-Hydroxyisobutyryl-CoA  (cytoplasm)
   Genes: g.242144.CDS.357 or g.242144.CDS.1531

95. 2-Methylprop-2-enoyl-CoA (2-Methylbut-2-enoyl-CoA) (ECOAH9), EC 4.2.1.17
   2-methylcrotonoyl-CoA(4-) + H2O <=> (2S,3S)-3-hydroxy-2-methylbutanoyl-CoA(4-)  (cytoplasm)
   Genes: g.242144.CDS.357 or g.242144.CDS.1531 or g.242144.CDS.1870

96. 3-hydroxyacyl-CoA dehydrogenase (2-Methylacetoacetyl-CoA) (HACD9), EC 1.1.1.35
   (2S,3S)-3-hydroxy-2-methylbutanoyl-CoA(4-) + NAD+ <=> 2-methylacetoacetyl-CoA(4-) + H+ + NADH  (cytoplasm)
   Genes: ((g.242144.CDS.1633 or g.242144.CDS.1870 or g.242144.CDS.1453 or g.242144.CDS.1576 or g.242144.CDS.1255) and g.242144.CDS.1870) or g.242144.CDS.1870 or g.242144.CDS.1633 or g.242144.CDS.1576 or g.242144.CDS.1255 or g.242144.CDS.1453

97. fatty-acid--CoA ligase (tetradecanoate) (FACOAL140)
   ATP + CoA + tetradecanoate (n-C14:0) <=> AMP + Diphosphate + Tetradecanoyl-CoA (n-C14:0CoA)  (cytoplasm)
   Genes: g.242144.CDS.1092 or g.242144.CDS.821 or g.242144.CDS.1640 or g.242144.CDS.1195 or g.242144.CDS.1284 or g.242144.CDS.196

98. C160 Fatty Acid Activation (FACOAL160i), EC 6.2.1.3
   ATP + CoA + Hexadecanoate (n-C16:0) => AMP + Palmitoyl-CoA (n-C16:0CoA) + Diphosphate  (cytoplasm)
   Genes: g.242144.CDS.1284 or g.242144.CDS.196 or g.242144.CDS.821 or g.242144.CDS.1092 or g.242144.CDS.1640 or g.242144.CDS.1195 or g.242144.CDS.1092 or g.242144.CDS.821

99. Fatty-Acid- Coenzyme A Ligase (Hexadecenoate) (FACOAL161)
   ATP + CoA + Hexadecenoate (n-C16:1) <=> AMP + Hexadecenoyl-CoA (n-C16:1CoA) + Diphosphate  (cytoplasm)
   Genes: g.242144.CDS.1640 or g.242144.CDS.1195 or g.242144.CDS.1092 or g.242144.CDS.821 or g.242144.CDS.196 or g.242144.CDS.1284

100. C180 Fatty Acid Activation (FACOAL180i), EC 6.2.1.3
   ATP + CoA + octadecanoate (n-C18:0) => AMP + Diphosphate + Stearoyl-CoA (n-C18:0CoA)  (cytoplasm)
   Genes: g.242144.CDS.196 or g.242144.CDS.1284 or g.242144.CDS.1640 or g.242144.CDS.1195 or g.242144.CDS.821 or g.242144.CDS.1092

101. C181 Fatty Acid Activation (FACOAL181i), EC 6.2.1.3
   ATP + CoA + octadecenoate (n-C18:1) => AMP + Octadecenoyl-CoA (n-C18:1CoA) + Diphosphate  (cytoplasm)
   Genes: g.242144.CDS.1195 or g.242144.CDS.1640 or g.242144.CDS.1092 or g.242144.CDS.821 or g.242144.CDS.196 or g.242144.CDS.1284

102. fatty-acid--CoA ligase (ANTEISO15) (FACOALAI15), EC 6.2.1.3
   ATP + CoA + Fatty acid (Anteiso-C15:0) <=> fa4coa,Anteiso-C15:0 CoA Anteisopentadecanoyl-CoA + AMP + Diphosphate  (cytoplasm)
   Genes: g.242144.CDS.1284 or g.242144.CDS.196 or g.242144.CDS.821 or g.242144.CDS.1092 or g.242144.CDS.1195 or g.242144.CDS.1640

103. fatty-acid--CoA ligase (ANTEISO17) (FACOALAI17), EC 6.2.1.3
   ATP + CoA + Fatty acid (Anteiso-C17:0) <=> fa12coa,Anteiso-C17:0 CoA Anteisoheptadecanoyl-CoA + AMP + Diphosphate  (cytoplasm)
   Genes: g.242144.CDS.196 or g.242144.CDS.1284 or g.242144.CDS.1195 or g.242144.CDS.1640 or g.242144.CDS.1092 or g.242144.CDS.821

104. fatty-acid--CoA ligase (ISO14) (FACOALI14), EC 6.2.1.3
   ATP + CoA + Fatty acid (Iso-C14:0) <=> AMP + fa1coa,Iso-C14:0 CoA Isotetradecanoyl-CoA + Diphosphate  (cytoplasm)
   Genes: g.242144.CDS.1284 or g.242144.CDS.196 or g.242144.CDS.1092 or g.242144.CDS.821 or g.242144.CDS.1640 or g.242144.CDS.1195

105. fatty-acid--CoA ligase (ISO15) (FACOALI15), EC 6.2.1.3
   ATP + CoA + Fatty acid (Iso-C15:0) <=> AMP + fa3coa,Iso-C15:0 CoA Isopentadecanoyl-CoA + Diphosphate  (cytoplasm)
   Genes: g.242144.CDS.196 or g.242144.CDS.1284 or g.242144.CDS.1195 or g.242144.CDS.1640 or g.242144.CDS.1092 or g.242144.CDS.821

106. fatty-acid--CoA ligase (ISO16) (FACOALI16), EC 6.2.1.3
   ATP + CoA + Fatty acid (iso-C16:0) <=> AMP + fa6coa,Iso-C16:0 CoA Isohexadecanoyl-CoA + Diphosphate  (cytoplasm)
   Genes: g.242144.CDS.196 or g.242144.CDS.1284 or g.242144.CDS.1195 or g.242144.CDS.1640 or g.242144.CDS.1092 or g.242144.CDS.821

107. fatty-acid--CoA ligase (ISO17) (FACOALI17), EC 6.2.1.3
   ATP + CoA + Fatty acid (Iso-C17:0) <=> AMP + fa11coa, Iso-C17:0 CoA Isoheptadecanoyl-CoA + Diphosphate  (cytoplasm)
   Genes: g.242144.CDS.1284 or g.242144.CDS.196 or g.242144.CDS.1092 or g.242144.CDS.821 or g.242144.CDS.1195 or g.242144.CDS.1640

108. 3-hydroxyacyl-CoA dehydrogenase (acetoacetyl-CoA) (HACD1), EC 1.1.1.35
   Acetoacetyl-CoA + H+ + NADH <=> (S)-3-hydroxybutanoyl-CoA(4-) + NAD+  (cytoplasm)
   Genes: ((g.242144.CDS.1633 or g.242144.CDS.1870 or g.242144.CDS.1453 or g.242144.CDS.1576 or g.242144.CDS.1255) and g.242144.CDS.1870) or g.242144.CDS.1633 or g.242144.CDS.1870 or g.242144.CDS.1576 or g.242144.CDS.1255 or g.242144.CDS.1453

109. 3-hydroxyacyl-CoA dehydratase (3-hydroxybutanoyl-CoA) (ECOAH1), EC 4.2.1.17
   (S)-3-hydroxybutanoyl-CoA(4-) <=> crotonoyl-CoA(4-) + H2O  (cytoplasm)
   Genes: g.242144.CDS.357 or g.242144.CDS.1531

110. 3-hydroxyacyl-CoA dehydrogenase (3-oxohexanoyl-CoA) (HACD2), EC 1.1.1.35
   3-Oxohexanoyl-CoA + H+ + NADH <=> (S)-3-Hydroxyhexanoyl-CoA + NAD+  (cytoplasm)
   Genes: (g.242144.CDS.1870 and (g.242144.CDS.1870 or g.242144.CDS.1633 or g.242144.CDS.1453 or g.242144.CDS.1255 or g.242144.CDS.1576)) or g.242144.CDS.1870 or g.242144.CDS.1633 or g.242144.CDS.1255 or g.242144.CDS.1576 or g.242144.CDS.1453

111. 3-hydroxyacyl-CoA dehydrogenase (3-oxooctanoyl-CoA) (HACD3), EC 1.1.1.35
   3-Oxooctanoyl-CoA + H+ + NADH <=> (S)-3-Hydroxyoctanoyl-CoA + NAD+  (cytoplasm)
   Genes: ((g.242144.CDS.1453 or g.242144.CDS.1255 or g.242144.CDS.1576 or g.242144.CDS.1633 or g.242144.CDS.1870) and g.242144.CDS.1870) or g.242144.CDS.1453 or g.242144.CDS.1576 or g.242144.CDS.1255 or g.242144.CDS.1870 or g.242144.CDS.1633

112. 3-hydroxyacyl-CoA dehydratase (3-hydroxyoctanoyl-CoA) (ECOAH3), EC 4.2.1.17
   (S)-3-Hydroxyoctanoyl-CoA <=> H2O + trans-Oct-2-enoyl-CoA  (cytoplasm)
   Genes: g.242144.CDS.357 or g.242144.CDS.1531

113. 3-hydroxyacyl-CoA dehydrogenase (3-oxodecanoyl-CoA) (HACD4), EC 1.1.1.35
   3-Oxodecanoyl-CoA + H+ + NADH <=> (S)-3-Hydroxydecanoyl-CoA + NAD+  (cytoplasm)
   Genes: (g.242144.CDS.1870 and (g.242144.CDS.1633 or g.242144.CDS.1870 or g.242144.CDS.1453 or g.242144.CDS.1576 or g.242144.CDS.1255)) or g.242144.CDS.1453 or g.242144.CDS.1576 or g.242144.CDS.1255 or g.242144.CDS.1870 or g.242144.CDS.1633

114. 3-hydroxyacyl-CoA dehydratase (3-hydroxydecanoyl-CoA) (ECOAH4), EC 4.2.1.17
   (S)-3-Hydroxydecanoyl-CoA <=> trans-Dec-2-enoyl-CoA + H2O  (cytoplasm)
   Genes: g.242144.CDS.357 or g.242144.CDS.1531

115. 3-hydroxyacyl-CoA dehydrogenase (3-oxododecanoyl-CoA) (HACD5), EC 1.1.1.35
   3-Oxododecanoyl-CoA + H+ + NADH <=> (S)-3-Hydroxydodecanoyl-CoA + NAD+  (cytoplasm)
   Genes: ((g.242144.CDS.1633 or g.242144.CDS.1870 or g.242144.CDS.1255 or g.242144.CDS.1576 or g.242144.CDS.1453) and g.242144.CDS.1870) or g.242144.CDS.1633 or g.242144.CDS.1870 or g.242144.CDS.1453 or g.242144.CDS.1255 or g.242144.CDS.1576

116. 3-hydroxyacyl-CoA dehydratase (3-hydroxydodecanoyl-CoA) (ECOAH5), EC 4.2.1.17
   (S)-3-Hydroxydodecanoyl-CoA <=> trans-Dodec-2-enoyl-CoA + H2O  (cytoplasm)
   Genes: g.242144.CDS.357 or g.242144.CDS.1531

117. 3-hydroxyacyl-CoA dehydrogenase (3-oxotetradecanoyl-CoA) (HACD6), EC 1.1.1.35
   3-Oxotetradecanoyl-CoA + H+ + NADH <=> (S)-3-Hydroxytetradecanoyl-CoA + NAD+  (cytoplasm)
   Genes: (g.242144.CDS.1870 and (g.242144.CDS.1255 or g.242144.CDS.1576 or g.242144.CDS.1453 or g.242144.CDS.1870 or g.242144.CDS.1633)) or g.242144.CDS.1255 or g.242144.CDS.1576 or g.242144.CDS.1453 or g.242144.CDS.1633 or g.242144.CDS.1870

118. 3-hydroxyacyl-CoA dehydratase (3-hydroxytetradecanoyl-CoA) (ECOAH6), EC 4.2.1.17
   (S)-3-Hydroxytetradecanoyl-CoA <=> H2O + trans-Tetradec-2-enoyl-CoA  (cytoplasm)
   Genes: g.242144.CDS.1531 or g.242144.CDS.357

119. 3-hydroxyacyl-CoA dehydrogenase (3-oxohexadecanoyl-CoA) (HACD7), EC 1.1.1.35
   3-oxopalmitoyl-CoA(4-) + H+ + NADH <=> (S)-3-Hydroxyhexadecanoyl-CoA + NAD+  (cytoplasm)
   Genes: (g.242144.CDS.1870 and (g.242144.CDS.1633 or g.242144.CDS.1870 or g.242144.CDS.1576 or g.242144.CDS.1255 or g.242144.CDS.1453)) or g.242144.CDS.1870 or g.242144.CDS.1633 or g.242144.CDS.1453 or g.242144.CDS.1576 or g.242144.CDS.1255

120. 3-hydroxyacyl-CoA dehydratase (3-hydroxyhexadecanoyl-CoA) (ECOAH7), EC 4.2.1.17
   (S)-3-Hydroxyhexadecanoyl-CoA <=> H2O + trans-Hexadec-2-enoyl-CoA  (cytoplasm)
   Genes: g.242144.CDS.357 or g.242144.CDS.1531

121. 3-hydroxyadipyl-CoA dehydrogenase (NADH) (HADPCOADH3), EC 1.1.1.35
   (3S)-3-Hydroxyadipyl-CoA + NAD+ => H+ + NADH + 3-Oxoadipyl-CoA  (cytoplasm)
   Genes: ((g.242144.CDS.1453 or g.242144.CDS.1576 or g.242144.CDS.1255 or g.242144.CDS.1633 or g.242144.CDS.1870) and g.242144.CDS.1870) or g.242144.CDS.1870 or g.242144.CDS.1633 or g.242144.CDS.1453 or g.242144.CDS.1255 or g.242144.CDS.1576

122. beta-ketoacyl-ACP synthase (KAS14), EC 2.3.1.41
   Acetyl-ACP + H+ + Malonyl-[acyl-carrier protein] => acyl carrier protein + Acetoacetyl-ACP + CO2  (cytoplasm)
   Genes: g.242144.CDS.1330 and (g.242144.CDS.1714 or g.242144.CDS.1917)

123. 3-oxoacyl-[acyl-carrier-protein] reductase (n-C4:0) (3OAR40), EC 1.1.1.100
   Acetoacetyl-ACP + H+ + NADPH <=> (3R)-3-Hydroxyacyl-[acyl-carrier protein] + NADP+  (cytoplasm)
   Genes: g.242144.CDS.2294 or g.242144.CDS.1795 or g.242144.CDS.2702 or g.242144.CDS.1444 or g.242144.CDS.3258 or g.242144.CDS.2018 or g.242144.CDS.1301 or g.242144.CDS.3190 or g.242144.CDS.1615 or g.242144.CDS.915

Genes: g.242144.CDS.1301, g.242144.CDS.915, g.242144.CDS.3190, g.242144.CDS.1615, g.242144.CDS.2702, g.242144.CDS.1795, g.242144.CDS.2294, g.242144.CDS.1444, g.242144.CDS.2018, g.242144.CDS.3258, g.242144.CDS.1917, g.242144.CDS.1714, g.242144.CDS.1330, g.242144.CDS.2922, g.242144.CDS.357, g.242144.CDS.1531, g.242144.CDS.1870, g.242144.CDS.1092, g.242144.CDS.821, g.242144.CDS.1640, g.242144.CDS.1195, g.242144.CDS.1284, g.242144.CDS.196, g.242144.CDS.1633, g.242144.CDS.1453, g.242144.CDS.1576, g.242144.CDS.1255